Reactions with no subsystem in Candidatus Blochmanniella pennsylvanica str. BPEN (part 2 of 2)
Subsystem of KBase model GCF_000011745.1, a genome-scale metabolic model of Candidatus Blochmanniella pennsylvanica str. BPEN. It holds 183 reactions and 126 genes.

85. 11-methyl-trans-dodec-2-enoyl-ACP:NAD+ oxidoreductase (A-specific) (rxn05442_c0), EC 1.3.1.0
   NADH + H+ + 11-methyl-trans-dodec-2-enoyl-ACP => NAD + 11-methyl-dodecanoyl-ACP  (cytosol)
   Genes: BPEN_RS02145

86. 11-methyl-dodecanoyl-ACP:malonyl-[acyl-carrier-protein] C-acyltransferase (decarboxylating) (rxn05400_c0), EC 2.3.1.0
   Malonyl-acyl-carrierprotein- + 11-methyl-dodecanoyl-ACP => CO2 + ACP + 13-methyl-3-oxo-tetra-decanoyl-ACP  (cytosol)
   Genes: BPEN_RS02055

87. 13-methyl-3-oxo-tetra-decanoyl-ACP:NADP+ oxidoreductase (rxn05401_c0), EC 1.1.1.0
   NADPH + H+ + 13-methyl-3-oxo-tetra-decanoyl-ACP <=> NADP + 13-methyl-3-hydroxy-tetra-decanoyl-ACP  (cytosol)
   Genes: BPEN_RS02045

88. 13-methyl-3-hydroxy-tetra-decanoyl-ACP hydro-lyase (rxn05402_c0), EC 4.2.1.0
   13-methyl-3-hydroxy-tetra-decanoyl-ACP => H2O + 13-methyl-trans-tetra-dec-2-enoyl-ACP  (cytosol)

89. 13-methyl-trans-tetra-dec-2-enoyl-ACP:NAD+ oxidoreductase (A-specific) (rxn05443_c0), EC 1.3.1.0
   NADH + H+ + 13-methyl-trans-tetra-dec-2-enoyl-ACP => NAD + 13-methyl-tetra-decanoyl-ACP  (cytosol)
   Genes: BPEN_RS02145

90. 13-methyl-tetra-decanoyl-ACP:malonyl-[acyl-carrier-protein] C-acyltransferase (decarboxylating) (rxn05404_c0), EC 2.3.1.0
   Malonyl-acyl-carrierprotein- + 13-methyl-tetra-decanoyl-ACP => CO2 + ACP + 15-methyl-3-oxo-hexa-decanoyl-ACP  (cytosol)
   Genes: BPEN_RS02055

91. 15-methyl-3-oxo-hexa-decanoyl-ACP:NADP+ oxidoreductase (rxn05405_c0), EC 1.1.1.0
   NADPH + H+ + 15-methyl-3-oxo-hexa-decanoyl-ACP <=> NADP + 15-methyl-3-hydroxy-hexa-decanoyl-ACP  (cytosol)
   Genes: BPEN_RS02045

92. 15-methyl-3-hydroxy-hexa-decanoyl-ACP hydro-lyase (rxn05406_c0), EC 4.2.1.0
   15-methyl-3-hydroxy-hexa-decanoyl-ACP => H2O + 15-methyl-trans-hexa-dec-2-enoyl-ACP  (cytosol)

93. 15-methyl-trans-hexa-dec-2-enoyl-ACP:NAD+ oxidoreductase (A-specific) (rxn05444_c0), EC 1.3.1.0
   NADH + H+ + 15-methyl-trans-hexa-dec-2-enoyl-ACP => NAD + 15-methyl-hexa-decanoyl-ACP  (cytosol)
   Genes: BPEN_RS02145

94. 4-methyl-3-oxo-pentanoyl-ACP:NADP+ oxidoreductase (rxn05410_c0), EC 1.1.1.0
   NADPH + H+ + 4-methyl-3-oxo-pentanoyl-ACP <=> NADP + 4-methyl-3-hydroxy-pentanoyl-ACP  (cytosol)
   Genes: BPEN_RS02045

95. 4-methyl-3-oxo-hexanoyl-ACP:NADP+ oxidoreductase (rxn05360_c0), EC 1.1.1.0
   NADPH + H+ + 4-methyl-3-oxo-hexanoyl-ACP <=> NADP + 4-methyl-3-hydroxy-hexanoyl-ACP  (cytosol)
   Genes: BPEN_RS02045

96. 4-methyl-3-hydroxy-hexanoyl-ACP hydro-lyase (rxn05361_c0), EC 4.2.1.0
   4-methyl-3-hydroxy-hexanoyl-ACP => H2O + 4-methyl-trans-hex-2-enoyl-ACP  (cytosol)

97. 4-methyl-trans-hex-2-enoyl-ACP:NAD+ oxidoreductase (A-specific) (rxn05433_c0), EC 1.3.1.0
   NADH + H+ + 4-methyl-trans-hex-2-enoyl-ACP => NAD + 4-methyl-hexanoyl-ACP  (cytosol)
   Genes: BPEN_RS02145

98. 4-methyl-hexanoyl-ACP:malonyl-[acyl-carrier-protein] C-acyltransferase (decarboxylating) (rxn05363_c0), EC 2.3.1.0
   Malonyl-acyl-carrierprotein- + 4-methyl-hexanoyl-ACP => CO2 + ACP + 6-methyl-3-oxo-octanoyl-ACP  (cytosol)
   Genes: BPEN_RS02055

99. 6-methyl-3-oxo-octanoyl-ACP:NADP+ oxidoreductase (rxn05364_c0), EC 1.1.1.0
   NADPH + H+ + 6-methyl-3-oxo-octanoyl-ACP <=> NADP + 6-methyl-3-hydroxy-octanoyl-ACP  (cytosol)
   Genes: BPEN_RS02045

100. 6-methyl-3-hydroxy-octanoyl-ACP hydro-lyase (rxn05365_c0), EC 4.2.1.0
   6-methyl-3-hydroxy-octanoyl-ACP => H2O + 6-methyl-trans-oct-2-enoyl-ACP  (cytosol)

101. 6-methyl-trans-oct-2-enoyl-ACP:NAD+ oxidoreductase (A-specific) (rxn05434_c0), EC 1.3.1.0
   NADH + H+ + 6-methyl-trans-oct-2-enoyl-ACP => NAD + 6-methyl-octanoyl-ACP  (cytosol)
   Genes: BPEN_RS02145

102. 6-methyl-octanoyl-ACP:malonyl-[acyl-carrier-protein] C-acyltransferase (decarboxylating) (rxn05367_c0), EC 2.3.1.0
   Malonyl-acyl-carrierprotein- + 6-methyl-octanoyl-ACP => CO2 + ACP + 8-methyl-3-oxo-decanoyl-ACP  (cytosol)
   Genes: BPEN_RS02055

103. 8-methyl-3-oxo-decanoyl-ACP:NADP+ oxidoreductase (rxn05368_c0), EC 1.1.1.0
   NADPH + H+ + 8-methyl-3-oxo-decanoyl-ACP <=> NADP + 8-methyl-3-hydroxy-decanoyl-ACP  (cytosol)
   Genes: BPEN_RS02045

104. 8-methyl-3-hydroxy-decanoyl-ACP hydro-lyase (rxn05369_c0), EC 4.2.1.0
   8-methyl-3-hydroxy-decanoyl-ACP => H2O + 8-methyl-trans-dec-2-enoyl-ACP  (cytosol)

105. 8-methyl-trans-dec-2-enoyl-ACP:NAD+ oxidoreductase (A-specific) (rxn05435_c0), EC 1.3.1.0
   NADH + H+ + 8-methyl-trans-dec-2-enoyl-ACP => NAD + 8-methyl-decanoyl-ACP  (cytosol)
   Genes: BPEN_RS02145

106. 8-methyl-decanoyl-ACP:malonyl-[acyl-carrier-protein] C-acyltransferase (decarboxylating) (rxn05371_c0), EC 2.3.1.0
   Malonyl-acyl-carrierprotein- + 8-methyl-decanoyl-ACP => CO2 + ACP + 10-methyl-3-oxo-dodecanoyl-ACP  (cytosol)
   Genes: BPEN_RS02055

107. 10-methyl-3-oxo-dodecanoyl-ACP:NADP+ oxidoreductase (rxn05372_c0), EC 1.1.1.0
   NADPH + H+ + 10-methyl-3-oxo-dodecanoyl-ACP <=> NADP + 10-methyl-3-hydroxy-dodecanoyl-ACP  (cytosol)
   Genes: BPEN_RS02045

108. 10-methyl-3-hydroxy-dodecanoyl-ACP hydro-lyase (rxn05373_c0), EC 4.2.1.0
   10-methyl-3-hydroxy-dodecanoyl-ACP => H2O + 10-methyl-trans-dodec-2-enoyl-ACP  (cytosol)

109. 10-methyl-trans-dodec-2-enoyl-ACP:NAD+ oxidoreductase (A-specific) (rxn05436_c0), EC 1.3.1.0
   NADH + H+ + 10-methyl-trans-dodec-2-enoyl-ACP => NAD + 10-methyl-dodecanoyl-ACP  (cytosol)
   Genes: BPEN_RS02145

110. 10-methyl-dodecanoyl-ACP:malonyl-[acyl-carrier-protein] C-acyltransferase (decarboxylating) (rxn05375_c0), EC 2.3.1.0
   Malonyl-acyl-carrierprotein- + 10-methyl-dodecanoyl-ACP => CO2 + ACP + 12-methyl-3-oxo-tetra-decanoyl-ACP  (cytosol)
   Genes: BPEN_RS02055

111. 12-methyl-3-oxo-tetra-decanoyl-ACP:NADP+ oxidoreductase (rxn05376_c0), EC 1.1.1.0
   NADPH + H+ + 12-methyl-3-oxo-tetra-decanoyl-ACP <=> NADP + 12-methyl-3-hydroxy-tetra-decanoyl-ACP  (cytosol)
   Genes: BPEN_RS02045

112. 12-methyl-3-hydroxy-tetra-decanoyl-ACP hydro-lyase (rxn05377_c0), EC 4.2.1.0
   12-methyl-3-hydroxy-tetra-decanoyl-ACP => H2O + 12-methyl-trans-tetra-dec-2-enoyl-ACP  (cytosol)

113. 12-methyl-trans-tetra-dec-2-enoyl-ACP:NAD+ oxidoreductase (A-specific) (rxn05437_c0), EC 1.3.1.0
   NADH + H+ + 12-methyl-trans-tetra-dec-2-enoyl-ACP => NAD + 12-methyl-tetra-decanoyl-ACP  (cytosol)
   Genes: BPEN_RS02145

114. 12-methyl-tetra-decanoyl-ACP:malonyl-[acyl-carrier-protein] C-acyltransferase (decarboxylating) (rxn05379_c0), EC 2.3.1.0
   Malonyl-acyl-carrierprotein- + 12-methyl-tetra-decanoyl-ACP => CO2 + ACP + 14-methyl-3-oxo-hexa-decanoyl-ACP  (cytosol)
   Genes: BPEN_RS02055

115. 14-methyl-3-oxo-hexa-decanoyl-ACP:NADP+ oxidoreductase (rxn05380_c0), EC 1.1.1.0
   NADPH + H+ + 14-methyl-3-oxo-hexa-decanoyl-ACP <=> NADP + 14-methyl-3-hydroxy-hexa-decanoyl-ACP  (cytosol)
   Genes: BPEN_RS02045

116. 14-methyl-3-hydroxy-hexa-decanoyl-ACP hydro-lyase (rxn05381_c0), EC 4.2.1.0
   14-methyl-3-hydroxy-hexa-decanoyl-ACP => H2O + 14-methyl-trans-hexa-dec-2-enoyl-ACP  (cytosol)

117. 14-methyl-trans-hexa-dec-2-enoyl-ACP:NAD+ oxidoreductase (A-specific) (rxn05438_c0), EC 1.3.1.0
   NADH + H+ + 14-methyl-trans-hexa-dec-2-enoyl-ACP => NAD + 14-methyl-hexa-decanoyl-ACP  (cytosol)
   Genes: BPEN_RS02145

118. DNA replication (rxn13783_c0)
   => DNA replication  (cytosol)
   Genes: BPEN_RS01570 and BPEN_RS00080 and BPEN_RS02425 and BPEN_RS03275 and BPEN_RS01445 and BPEN_RS03270 and BPEN_RS00075 and BPEN_RS02590 and BPEN_RS00280 and BPEN_RS00140 and BPEN_RS01520

119. rxn12008 (rxn12008_c0), EC 2.5.1.-
   Isopentenyldiphosphate + all-trans-Heptaprenyl diphosphate => PPi + H+ + Farnesylfarnesylgeraniol  (cytosol)
   Genes: BPEN_RS00460

120. aminopeptidase (rxn12637_c0), EC 3.4.13.18
   H2O + gly-asp-L <=> Glycine + L-Aspartate  (cytosol)
   Genes: BPEN_RS01365 or BPEN_RS00175

121. Gly-Phe aminopeptidase (rxn12846_c0), EC 3.4.11.2
   H2O + Gly-Phe <=> Glycine + L-Phenylalanine  (cytosol)
   Genes: BPEN_RS01365 or BPEN_RS00175

122. aminopeptidase (rxn12641_c0), EC 3.4.13.18
   H2O + L-alanylglycine <=> Glycine + L-Alanine  (cytosol)
   Genes: BPEN_RS01365 or BPEN_RS00175

123. Gly-Try aminopeptidase (rxn12847_c0), EC 3.4.11.2
   H2O + Gly-Tyr <=> Glycine + L-Tyrosine  (cytosol)
   Genes: BPEN_RS01365 or BPEN_RS00175

124. aminopeptidase (rxn12646_c0), EC 3.4.13.18
   H2O + Gly-Gln <=> Glycine + L-Glutamine  (cytosol)
   Genes: BPEN_RS01365 or BPEN_RS00175

125. Gly-Cys aminopeptidase (rxn12844_c0), EC 3.4.11.2
   H2O + Gly-Cys <=> Glycine + L-Cysteine  (cytosol)
   Genes: BPEN_RS01365 or BPEN_RS00175

126. methionyl aminopeptidase (rxn12634_c0)
   H2O + gly-glu-L <=> L-Glutamate + Glycine  (cytosol)
   Genes: BPEN_RS01365 or BPEN_RS00175

127. 10-Formyltetrahydrofolate:L-glutamate ligase (ADP-forming) (rxn01210_c0), EC 6.3.2.12, 6.3.2.17
   ATP + L-Glutamate + 10-Formyltetrahydrofolate => ADP + Phosphate + H+ + 10-Formyl-THF-L-glutamate  (cytosol)
   Genes: BPEN_RS02520

128. methionyl aminopeptidase (rxn12640_c0)
   H2O + ala-L-glu-L <=> L-Glutamate + L-Alanine  (cytosol)
   Genes: BPEN_RS01365 or BPEN_RS00175

129. 4-Hydroxy-L-glutamate:2-oxoglutarate aminotransferase (rxn02339_c0), EC 2.6.1.23
   2-Oxoglutarate + 4-Hydroxy-L-glutamate <=> L-Glutamate + 4-Hydroxy-2-oxoglutarate  (cytosol)
   Genes: BPEN_RS02135

130. methionyl aminopeptidase (rxn12644_c0)
   H2O + ala-L-Thr-L <=> L-Alanine + L-Threonine  (cytosol)
   Genes: BPEN_RS01365 or BPEN_RS00175

131. aminopeptidase (rxn12639_c0), EC 3.4.13.18
   H2O + Ala-Gln <=> L-Alanine + L-Glutamine  (cytosol)
   Genes: BPEN_RS01365 or BPEN_RS00175

132. aminopeptidase (rxn12633_c0), EC 3.4.13.18
   H2O + ala-L-asp-L <=> L-Alanine + L-Aspartate  (cytosol)
   Genes: BPEN_RS01365 or BPEN_RS00175

133. aminopeptidase (rxn12642_c0), EC 3.4.13.18
   H2O + Ala-His <=> L-Alanine + L-Histidine  (cytosol)
   Genes: BPEN_RS01365 or BPEN_RS00175

134. methionyl aminopeptidase (rxn12636_c0)
   H2O + H+ + met-L-ala-L <=> L-Alanine + L-Methionine  (cytosol)
   Genes: BPEN_RS01365 or BPEN_RS00175

135. aminopeptidase (rxn12635_c0), EC 3.4.13.18
   H2O + Gly-Met <=> Glycine + L-Methionine  (cytosol)
   Genes: BPEN_RS01365 or BPEN_RS00175

136. Gly-Leu aminopeptidase (rxn12845_c0), EC 3.4.11.2
   H2O + Gly-Leu <=> Glycine + L-Leucine  (cytosol)
   Genes: BPEN_RS01365 or BPEN_RS00175

137. methionyl aminopeptidase (rxn12645_c0)
   H2O + gly-asn-L <=> Glycine + L-Asparagine  (cytosol)
   Genes: BPEN_RS01365 or BPEN_RS00175

138. Methyltransferase (rxn11944_c0), EC 2.1.1.-
   S-Adenosyl-homocysteine + H+ + 5-Methyltetrahydropteroyltri-L-glutamate <=> S-Adenosyl-L-methionine + Tetrahydropteroyltri-L-glutamate  (cytosol)
   Genes: BPEN_RS03220

139. Spermidine synthase (rxn13085_c0)
   S-Adenosyl-L-methionine + Putrescine => CO2 + 5-Methylthioadenosine + Spermidine  (cytosol)

140. S-Adenosyl-L-methionine hydrolase (rxn00125_c0), EC 3.3.1.2
   H+ + 5-Methylthioadenosine + L-Homoserine => H2O + S-Adenosyl-L-methionine  (cytosol)

141. NAD kinase (dTTP) (rxn10060_c0), EC 2.7.1.23
   NAD + TTP <=> NADP + H+ + dTDP  (cytosol)
   Genes: BPEN_RS02790

142. methionyl aminopeptidase (rxn12638_c0)
   H2O + gly-pro-L => Glycine + L-Proline  (cytosol)
   Genes: BPEN_RS01365 or BPEN_RS00175

143. 14-methyl-trans-pentadec-2-enoyl-ACP:NAD+ oxidoreductase (A-specific) (rxn05450_c0), EC 1.3.1.0
   NADH + H+ + 14-methyl-trans-pentadec-2-enoyl-ACP => NAD + 14-methyl-pentadecanoyl-ACP  (cytosol)
   Genes: BPEN_RS02145

144. Acetyl-CoA:carbon-dioxide ligase (ADP-forming) (rxn06673_c0), EC 6.4.1.2
   Acetyl-CoA + Carboxybiotin-carboxyl-carrier protein => Malonyl-CoA + Holo-[carboxylase]  (cytosol)
   Genes: BPEN_RS01450 and BPEN_RS02525

145. 10-methyl-trans-undec-2-enoyl-ACP:NAD+ oxidoreductase (A-specific) (rxn05448_c0), EC 1.3.1.0
   NADH + H+ + 10-methyl-trans-undec-2-enoyl-ACP => NAD + 10-methyl-undecanoyl-ACP  (cytosol)
   Genes: BPEN_RS02145

146. 10-methyl-undecanoyl-ACP:malonyl-[acyl-carrier-protein] C-acyltransferase (decarboxylating) (rxn05425_c0), EC 2.3.1.0
   Malonyl-acyl-carrierprotein- + 10-methyl-undecanoyl-ACP => CO2 + ACP + 12-methyl-3-oxo-tridecanoyl-ACP  (cytosol)
   Genes: BPEN_RS02055

147. 12-methyl-3-oxo-tridecanoyl-ACP:NADP+ oxidoreductase (rxn05426_c0), EC 1.1.1.0
   NADPH + H+ + 12-methyl-3-oxo-tridecanoyl-ACP <=> NADP + 12-methyl-3-hydroxy-tridecanoyl-ACP  (cytosol)
   Genes: BPEN_RS02045

148. 6-methyl-trans-hept-2-enoyl-ACP:NAD+ oxidoreductase (A-specific) (rxn05446_c0), EC 1.3.1.0
   NADH + H+ + 6-methyl-trans-hept-2-enoyl-ACP => NAD + 6-methyl-heptanoyl-ACP  (cytosol)
   Genes: BPEN_RS02145

149. 6-methyl-heptanoyl-ACP:malonyl-[acyl-carrier-protein] C-acyltransferase (decarboxylating) (rxn05417_c0), EC 2.3.1.0
   Malonyl-acyl-carrierprotein- + 6-methyl-heptanoyl-ACP => CO2 + ACP + 8-methyl-3-oxo-nonanoyl-ACP  (cytosol)
   Genes: BPEN_RS02055

150. 8-methyl-3-oxo-nonanoyl-ACP:NADP+ oxidoreductase (rxn05418_c0), EC 1.1.1.0
   NADPH + H+ + 8-methyl-3-oxo-nonanoyl-ACP <=> NADP + 8-methyl-3-hydroxy-nonanoyl-ACP  (cytosol)
   Genes: BPEN_RS02045

151. guanylate kinase (GMP:dATP) (rxn09562_c0)
   H+ + dATP + GMP <=> GDP + dADP  (cytosol)
   Genes: BPEN_RS03165

152. RNA transcription (rxn13784_c0)
   => RNA transcription  (cytosol)
   Genes: BPEN_RS02840 and BPEN_RS00070 and BPEN_RS02845 and BPEN_RS01090 and BPEN_RS02765 and BPEN_RS00310 and BPEN_RS00520 and BPEN_RS00275 and BPEN_RS00890

153. aminopeptidase (rxn12643_c0), EC 3.4.13.18
   H2O + Ala-Leu => L-Alanine + L-Leucine  (cytosol)
   Genes: BPEN_RS01365 or BPEN_RS00175

154. 2-octaprenyl-6-methoxyphenol hydroxylase (rxn12224_c0)
   O2 + 2-Octaprenyl-6-methoxyphenol => H2O + 2-Octaprenyl-6-methoxy-1,4-benzoquinone  (cytosol)
   Genes: BPEN_RS01310 and BPEN_RS01305

155. Protein biosynthesis (rxn13782_c0)
   => Protein biosynthesis  (cytosol)
   Genes: BPEN_RS03140 and BPEN_RS01000 and BPEN_RS00465 and BPEN_RS00970 and BPEN_RS01055 and BPEN_RS01050 and BPEN_RS00095 and BPEN_RS00165 and BPEN_RS00285 and BPEN_RS02130 and BPEN_RS00245 and BPEN_RS01095 and BPEN_RS01060 and BPEN_RS01080 and BPEN_RS01085 and BPEN_RS01790 and BPEN_RS00250 and BPEN_RS01455 and BPEN_RS01880 and BPEN_RS01325 and BPEN_RS01780 and BPEN_RS01030 and BPEN_RS00880 and BPEN_RS02890 and BPEN_RS01015 and BPEN_RS02400 and BPEN_RS02850 and BPEN_RS01800 and BPEN_RS00585 and BPEN_RS02065 and BPEN_RS01020 and BPEN_RS01035 and BPEN_RS01025 and BPEN_RS00995 and BPEN_RS00895 and BPEN_RS00855 and BPEN_RS00985 and BPEN_RS00435 and BPEN_RS00965 and BPEN_RS01100 and BPEN_RS01005 and BPEN_RS02855 and BPEN_RS02895 and BPEN_RS01045 and BPEN_RS00540 and BPEN_RS00100 and BPEN_RS02905 and BPEN_RS00990 and BPEN_RS01370 and BPEN_RS02300 and BPEN_RS02715 and BPEN_RS00470 and BPEN_RS01070 and BPEN_RS02305 and BPEN_RS01010 and BPEN_RS01805 and BPEN_RS00430 and BPEN_RS00975 and BPEN_RS01075 and BPEN_RS03135 and BPEN_RS01040 and BPEN_RS02575 and BPEN_RS03065 and BPEN_RS00980 and BPEN_RS00425 and BPEN_RS01940 and BPEN_RS02860 and BPEN_RS03285 and BPEN_RS01535 and BPEN_RS00595 and BPEN_RS01580 and BPEN_RS01795

156. Adenosine 3',5'-bisphosphate 3'-phosphohydrolase (rxn00137_c0), EC 3.1.3.7
   H2O + Adenosine 3-5-bisphosphate => Phosphate + AMP  (cytosol)
   Genes: BPEN_RS00440

157. 2-Acetolactate methylmutase (rxn02187_c0), EC 5.4.99.3
   ALCTT <=> 2-Oxo-3-hydroxyisovalerate  (cytosol)
   Genes: BPEN_RS03005

158. 3-Oxooctodecanoyl-ACP:malonyl-[acyl-carrier-protein] C-acyltransferase (decarboxylating) (rxn05460_c0), EC 2.3.1.0
   hexadecanoyl-acp + Malonyl-acyl-carrierprotein- => CO2 + ACP + 3-Oxooctodecanoyl-ACP  (cytosol)
   Genes: BPEN_RS02055

159. 3-Hydroxyoctodecanoyl-ACP:NADP+ oxidoreductase (rxn05461_c0), EC 1.1.1.0
   NADPH + H+ + 3-Oxooctodecanoyl-ACP <=> NADP + 3-Hydroxyoctodecanoyl-ACP  (cytosol)
   Genes: BPEN_RS02045

160. rxn04132 (rxn04132_c0)
   H2O + 5-Hydroxyisourate => CO2 + H+ + (R)-Allantoin  (cytosol)

161. 4-methyl-trans-pent-2-enoyl-ACP:NAD+ oxidoreductase (A-specific) (rxn05445_c0), EC 1.3.1.0
   NADH + H+ + 4-methyl-trans-pent-2-enoyl-ACP => NAD + 4-methyl-pentanoyl-ACP  (cytosol)
   Genes: BPEN_RS02145

162. 4-methyl-pentanoyl-ACP:malonyl-[acyl-carrier-protein] C-acyltransferase (decarboxylating) (rxn05413_c0), EC 2.3.1.0
   Malonyl-acyl-carrierprotein- + 4-methyl-pentanoyl-ACP => CO2 + ACP + 6-methyl-3-oxo-heptanoyl-ACP  (cytosol)
   Genes: BPEN_RS02055

163. 6-methyl-3-oxo-heptanoyl-ACP:NADP+ oxidoreductase (rxn05414_c0), EC 1.1.1.0
   NADPH + H+ + 6-methyl-3-oxo-heptanoyl-ACP <=> NADP + 6-methyl-3-hydroxy-heptanoyl-ACP  (cytosol)
   Genes: BPEN_RS02045

164. 12-methyl-trans-tridec-2-enoyl-ACP:NAD+ oxidoreductase (A-specific) (rxn05449_c0), EC 1.3.1.0
   NADH + H+ + 12-methyl-trans-tridec-2-enoyl-ACP => NAD + 12-methyl-tridecanoyl-ACP  (cytosol)
   Genes: BPEN_RS02145

165. 12-methyl-tridecanoyl-ACP:malonyl-[acyl-carrier-protein] C-acyltransferase (decarboxylating) (rxn05429_c0), EC 2.3.1.0
   Malonyl-acyl-carrierprotein- + 12-methyl-tridecanoyl-ACP => CO2 + ACP + 14-methyl-3-oxo-pentadecanoyl-ACP  (cytosol)
   Genes: BPEN_RS02055

166. 14-methyl-3-oxo-pentadecanoyl-ACP:NADP+ oxidoreductase (rxn05430_c0), EC 1.1.1.0
   NADPH + H+ + 14-methyl-3-oxo-pentadecanoyl-ACP <=> NADP + 14-methyl-3-hydroxy-pentadecanoyl-ACP  (cytosol)
   Genes: BPEN_RS02045

167. glycerol-3-phosphate: acyl-coa acyltransferase (16:0) (rxn10202_c0), EC 2.3.1.15
   H+ + Glycerol-3-phosphate + Palmitoyl-CoA => CoA + 1-hexadecanoyl-sn-glycerol 3-phosphate  (cytosol)
   Genes: BPEN_RS02060 and BPEN_RS00295

168. palmitoyl-1-acylglycerol-3-phosphate O-acyltransferase (rxn10211_c0), EC 2.3.1.51
   Palmitoyl-CoA + 1-hexadecanoyl-sn-glycerol 3-phosphate => CoA + 1,2-dihexadecanoyl-sn-glycerol 3-phosphate  (cytosol)
   Genes: BPEN_RS00325

169. D-glucose-6-phosphate aldose-ketose-isomerase (rxn00558_c0), EC 5.3.1.9
   D-glucose-6-phosphate <=> D-fructose-6-phosphate  (cytosol)
   Genes: BPEN_RS03240

170. Dihydrolipoamide:NAD+ oxidoreductase (rxn01241_c0), EC 1.8.1.4
   NAD + Dihydrolipoamide <=> NADH + H+ + Lipoamide  (cytosol)
   Genes: BPEN_RS00765

171. 8-methyl-trans-non-2-enoyl-ACP:NAD+ oxidoreductase (A-specific) (rxn05447_c0), EC 1.3.1.0
   NADH + H+ + 8-methyl-trans-non-2-enoyl-ACP => NAD + 8-methyl-nonanoyl-ACP  (cytosol)
   Genes: BPEN_RS02145

172. 8-methyl-nonanoyl-ACP:malonyl-[acyl-carrier-protein] C-acyltransferase (decarboxylating) (rxn05421_c0), EC 2.3.1.0
   Malonyl-acyl-carrierprotein- + 8-methyl-nonanoyl-ACP => CO2 + ACP + 10-methyl-3-oxo-undecanoyl-ACP  (cytosol)
   Genes: BPEN_RS02055

173. 10-methyl-3-oxo-undecanoyl-ACP:NADP+ oxidoreductase (rxn05422_c0), EC 1.1.1.0
   NADPH + H+ + 10-methyl-3-oxo-undecanoyl-ACP <=> NADP + 10-methyl-3-hydroxy-undecanoyl-ACP  (cytosol)
   Genes: BPEN_RS02045

174. rxn04133 (rxn04133_c0)
   H2O + 5-Hydroxyisourate => CO2 + H+ + Allantoin  (cytosol)

175. Cystathionine L-homocysteine-lyase (deaminating) (rxn00950_c0), EC 4.4.1.8
   H2O + Cystathionine <=> NH3 + Pyruvate + Homocysteine  (cytosol)
   Genes: BPEN_RS00330

176. 2-Acetolactate pyruvate-lyase (carboxylating) (rxn02185_c0), EC 2.2.1.6
   TPP + ALCTT <=> Pyruvate + 2-Hydroxyethyl-ThPP  (cytosol)
   Genes: BPEN_RS03030 and BPEN_RS03025

177. (S)-2-Aceto-2-hydroxybutanoate pyruvate-lyase (carboxylating) (rxn03194_c0), EC 2.2.1.6
   2-Oxobutyrate + 2-Hydroxyethyl-ThPP <=> TPP + 2-Aceto-2-hydroxybutanoate  (cytosol)
   Genes: BPEN_RS03030 and BPEN_RS03025

178. trans-Octodec-2-enoyl-ACP:NAD+ oxidoreductase (A-specific) (rxn05464_c0), EC 1.3.1.0
   NADH + H+ + trans-Octodec-2-enoyl-ACP => NAD + Octodecanoyl-ACP  (cytosol)
   Genes: BPEN_RS02145

179. coproporphyrinogen oxidase (rxn12220_c0)
   2 O2 + 2 H+ + CoproporphyrinogenIII => 2 CO2 + 2 H2O2 + ProtoporphyrinogenIX  (cytosol)

180. menaquinone biosynthesis protein-related (rxn04675_c0), EC 2.5.1.64, 4.1.1.71, 4.1.3.-
   2-Oxoglutarate + H+ + Isochorismate => CO2 + Pyruvate + SHCHC  (cytosol)

181. phosphoribosylaminoimidazole carboxylase (ATP-dependent) (rxn10053_c0)
   H2O + ATP + CO2 + AIR => ADP + Phosphate + 2 H+ + 5'-Phosphoribosyl-4-carboxy-5-aminoimidazole  (cytosol)

182. hydrogen peroxide reductase (thioredoxin) (rxn09296_c0), EC 1.11.1.-
   H2O2 + trdrd => 2 H2O + trdox  (cytosol)
   Genes: BPEN_RS03000

183. acetyl-phosphate ammonia:thioredoxin disulfide oxidoreductase(glycine-forming) (rxn11676_c0), EC 1.21.4.2
   H2O + NH3 + Acetylphosphate + trdox => Phosphate + Glycine + H+ + trdrd  (cytosol)